One subsystem of EMBL GEMs Streptococcus ovis DSM 16829, a genome-scale metabolic model of Streptococcus ovis DSM 16829: 25 reactions and 1 gene.
The model file names no subsystems; reactions are grouped by the subsystem or pathway that their identifiers have in BiGG, VMH, KEGG or MetaCyc, so a group may be only a fragment of its pathway.

reaction | equation | compartment | EC | gene rule | PMID
(R)-Propane-1,2-diol transport via diffusion (extracellular to periplasm) | (R)-Propane-1,2-diol [extracellular space] <-> (R)-Propane-1,2-diol [periplasm] | several | - | - | -
5-Dehydro-D-gluconate transport via diffusion (extracellular to periplasm) | 5-Dehydro-D-gluconate [extracellular space] <-> 5-Dehydro-D-gluconate [periplasm] | several | - | - | -
N-acetylmuramate transport via diffusion (extracellular to periplasm) | N-Acetylmuramate [extracellular space] -> N-Acetylmuramate [periplasm] | several | - | - | -
Adenine transport via diffusion (extracellular to periplasm) | Adenine [extracellular space] <-> Adenine [periplasm] | several | - | - | -
L-arginine transport via diffusion (extracellular to periplasm) | L-Arginine [extracellular space] <-> L-Arginine [periplasm] | several | - | - | -
L-ascorbate transport via diffusion (extracellular to periplasm) | L-Ascorbate [extracellular space] <-> L-Ascorbate [periplasm] | several | - | - | -
Cadmium (Cd+2) transport via diffusion (extracellular to periplasm) | Cadmium [extracellular space] <-> Cadmium [periplasm] | several | - | - | -
Citrate transport via diffusion (extracellular to periplasm) | Citrate [extracellular space] <-> Citrate [periplasm] | several | - | - | -
Cellobiose transport transport via diffusion extracellular to periplasm | Cellobiose [extracellular space] <-> Cellobiose [periplasm] | several | - | WP_018377148.1 | -
Cellobiose transport via permease | Cellobiose [periplasm] -> Cellobiose [cytosol] | several | - | - | -
Chloride (Cl-1) transport via diffusion (extracellular to periplasm) | Chloride [extracellular space] <-> Chloride [periplasm] | several | - | - | -
L-carnitine transport via diffusion (extracellular to periplasm) | L-Carnitine [extracellular space] <-> L-Carnitine [periplasm] | several | - | - | -
Copper (Cu+2) transport via diffusion (extracellular to periplasm) | Cu2+ [extracellular space] <-> Cu2+ [periplasm] | several | - | - | -
D-arabinose transport via diffusion (extracellular to periplasm) | D Arabinose [extracellular space] <-> D Arabinose [periplasm] | several | - | WP_018377148.1 | -
D-fructose transport via diffusion (extracellular to periplasm) | D-Fructose [extracellular space] <-> D-Fructose [periplasm] | several | - | - | -
Glycero-3-phosphoethanolamine transport via diffusion (extracellular to periplasm) | Sn-Glycero-3-phosphoethanolamine [extracellular space] <-> Sn-Glycero-3-phosphoethanolamine [periplasm] | several | - | - | -
H2O transport via diffusion (extracellular to periplasm) | H2O [extracellular space] <-> H2O [periplasm] | several | - | none (spontaneous) | -
Melibiose transport via diffusion (extracellular to periplasm) | Melibiose [extracellular space] <-> Melibiose [periplasm] | several | - | - | -
Ammonia transport via diffusion (extracellular to periplasm) | Ammonium [extracellular space] <-> Ammonium [periplasm] | several | - | none (spontaneous) | -
Nickel transport via diffusion (extracellular to periplasm) | Nickel [extracellular space] <-> Nickel [periplasm] | several | - | - | -
Ornithine transport via diffusion (extracellular to periplasm) | Ornithine [extracellular space] <-> Ornithine [periplasm] | several | - | - | -
Putrescine transport via diffusion (extracellular to periplasm) | Putrescine [extracellular space] <-> Putrescine [periplasm] | several | - | - | -
Raffinose transport transport via diffusion extracellular to periplasm | Raffinose [extracellular space] <-> Raffinose [periplasm] | several | - | WP_018377148.1 | -
Salmochelin SX via diffusion extracellular to periplasm | Salmochelin-SX [extracellular space] <-> Salmochelin-SX [periplasm] | several | - | - | -
Sucrose transport transport via diffusion (extracellular to periplasm) | Sucrose [extracellular space] <-> Sucrose [periplasm] | several | - | - | -

Subsystem: Transport, Outer Membrane Porin